Pyrimidine metabolism in Plantibacter flavus 251
Subsystem of EMBL GEMs Plantibacter flavus 251, a genome-scale metabolic model of Plantibacter flavus 251. It holds 4 reactions and 2 genes.
The model file names no subsystems; reactions are grouped by the subsystem or pathway that their identifiers have in BiGG, VMH, KEGG or MetaCyc, so a group may be only a fragment of its pathway.

1. DCTP deaminase, EC 3.5.4.13
   CTP + H+ + H2O → Ammonium + UTP  (cytosol)
   Genes: WP_056009122.1

2. Pyrimidine-nucleoside phosphorylase (cytosine), EC 2.4.2.2
   Cytosine + Alpha-D-Ribose 1-phosphate → Cytidine + Phosphate  (cytosol)

3. ITP:cytidine 5'-phosphotransferase, EC 2.7.1.48
   Cytidine + ITP → CMP + H+ + IDP  (cytosol)
   Genes: WP_079002915.1

4. Uridine kinase (ITP:Uridine), EC 2.7.1.48
   ITP + Uridine → H+ + IDP + UMP  (cytosol)
   Genes: WP_079002915.1

Genes: WP_056009122.1, WP_079002915.1